MapMan bin: Photosynthesis > photophosphorylation > cytochrome b6/f complex > assembly
Species: Gossypium hirsutum
Database: MapMan bin assignment (PLAZA 5.0)
Identifier: 1.1.2.9
Parent bin: Photosynthesis > photophosphorylation > cytochrome b6/f complex
Child terms with annotated genes: Photosynthesis > photophosphorylation > cytochrome b6/f complex > assembly > CCB cytochrome b6 maturation system (system IV) (8); Photosynthesis > photophosphorylation > cytochrome b6/f complex > assembly > CCS cytochrome f/c6 maturation system (system II) (14); Photosynthesis > photophosphorylation > cytochrome b6/f complex > assembly > assembly factor (HCF153) (2); Photosynthesis > photophosphorylation > cytochrome b6/f complex > assembly > assembly factor (HCF222) (2); Photosynthesis > photophosphorylation > cytochrome b6/f complex > assembly > assembly factor (HCF164) (4); Photosynthesis > photophosphorylation > cytochrome b6/f complex > assembly > assembly factor (DAC) (5)

Photosynthesis > photophosphorylation > cytochrome b6/f complex > assembly > CCB cytochrome b6 maturation system (system IV) (8):
- Gohir.A11G063800
- Gohir.A11G002500
- Gohir.D09G040800
- Gohir.D05G322300
- Gohir.A05G320000
- Gohir.D11G068100
- Gohir.D11G002100
- Gohir.A09G040000

Photosynthesis > photophosphorylation > cytochrome b6/f complex > assembly > CCS cytochrome f/c6 maturation system (system II) (14):
Gohir.D05G311850, Gohir.D01G134300, Gohir.1Z049831, Gohir.D02G203009, Gohir.D08G145250, Gohir.A03G180100, Gohir.A02G134200, Gohir.A10G117233, Gohir.A13G143600, Gohir.D13G148400, Gohir.D03G077700, Gohir.D10G247550, Gohir.D03G171050, Gohir.D03G074401

Photosynthesis > photophosphorylation > cytochrome b6/f complex > assembly > assembly factor (HCF153) (2):
- Gohir.A10G239300
- Gohir.D10G251200

Photosynthesis > photophosphorylation > cytochrome b6/f complex > assembly > assembly factor (HCF222) (2):
Gohir.D07G186800, Gohir.A07G179900

Photosynthesis > photophosphorylation > cytochrome b6/f complex > assembly > assembly factor (HCF164) (4):
Gohir.A03G118600, Gohir.A03G118800, Gohir.D02G141600, Gohir.D02G142060

Photosynthesis > photophosphorylation > cytochrome b6/f complex > assembly > assembly factor (DAC) (5):
- Gohir.A09G174900
- Gohir.D08G085600
- Gohir.D03G033500
- Gohir.1Z049463
- Gohir.D09G170185
